Organism: Adlercreutzia equolifaciens DSM 19450, genome GCF_000478885.1 (Actinomycetota); 5 of 7 orthologous groups of one pathway present.

- PncA, Ureidoacrylate amidohydrolase (COG1335; EC 3.5.1.110): AEQU_RS07190 (WP_022740267.1, 198 aa), AEQU_RS12895 (WP_022739750.1, 435 aa)
  (1) (Z)-3-ureidoacrylate + H2O + H(+) = (Z)-3-aminoacrylate + NH4(+) + CO2. (2) (Z)-2-methylureidoacrylate + H2O + H(+) = (Z)-2-methylaminoacrylate + NH4(+) + CO2
- RidA, Enamine deaminase RidA (COG0251; EC 3.5.99.10): AEQU_RS08625 (WP_022740543.1, 420 aa)
  (1) 2-iminobutanoate + H2O = 2-oxobutanoate + NH4(+). (2) 2-iminopropanoate + H2O = pyruvate + NH4(+)
- NfnB, Malonic semialdehyde reductase (COG0778; EC 1.1.1.298): AEQU_RS00435 (WP_022738162.1, 245 aa), AEQU_RS10070 (WP_022741069.1, 166 aa), AEQU_RS10555 (WP_041714706.1, 219 aa), AEQU_RS12715 (WP_022738118.1, 304 aa)
  3-hydroxypropanoate + NADP(+) = 3-oxopropanoate + NADPH + H(+)
- RutF, NADH-flavin reductase (COG1853; EC 1.5.1.42): AEQU_RS03550 (WP_022739559.1, 230 aa), AEQU_RS10830 (WP_022741495.1, 184 aa)
  FMNH2 + NAD(+) = FMN + NADH + 2 H(+)
- UraA, Xanthine/uracil permease (COG2233): AEQU_RS08050 (WP_022740428.1, 471 aa), AEQU_RS10470 (WP_022741293.1, 470 aa)
Not found in this genome: SsuD (COG2141), YdfG (COG4221)

Pathway or system: Pyrimidine degradation.
